One subsystem of EMBL GEMs Tenacibaculum holothuriorum S2 2, a genome-scale metabolic model of Tenacibaculum holothuriorum S2 2: 3 reactions and 5 genes.
The model file names no subsystems; reactions are grouped by the subsystem or pathway that their identifiers have in BiGG, VMH, KEGG or MetaCyc, so a group may be only a fragment of its pathway.

- H2O + (R)-S-Lactoylglutathione → Reduced glutathione + H+ + D-Lactate in the cytosol. Hydroxyacylglutathione hydrolase (EC 3.1.2.6), encoded by WP_086030027.1 or WP_086031543.1.
- Dihydroxyacetone phosphate → Methylglyoxal + Phosphate in the cytosol. Methylglyoxal synthase (EC 4.2.3.3), encoded by WP_086030062.1 (can also be spontaneous).
- H+ + Methylglyoxal + NADPH → Acetol + NADP+ in the cytosol. Aldose reductase (methylglyoxal) (EC 1.1.1.-), encoded by WP_086029797.1 or WP_086031347.1.

Subsystem: Methylglyoxal Metabolism